Protein biosynthesis > mRNA quality control > NMD Nonsense-Mediated Decay > co-effector protein (UPF3)
Carica papaya, MapMan bin assignment (PLAZA 5.0)

Identifier: 17.3.2.5
Parent bin: Protein biosynthesis > mRNA quality control > NMD Nonsense-Mediated Decay

Genes assigned to this bin (1):
- Cpa.g.sc113.29
